Pathway: Circadian rhythm - fly - Hippocampus comes (tiger tail seahorse)
KEGG pathway hcq04711
Organism: Hippocampus comes (tiger tail seahorse) (Eukaryotes > Animals > Fishes > other Teleostei)
Genes are placed on KEGG's reference pathway by orthology. The organism may not use every step.
Class: Organismal Systems > Environmental adaptation

Interactions and regulation (reference wiring, genes placed by orthology):
* Key: -> activation, -| inhibition, => induced expression, =| repressed expression, --- binding, -+- dissociation, ..> indirect effect, -/- lost interaction, ... state change.
* csnk1e phosphorylates per2/109510843 [PER2]
* per2/109510843 [PER2] -> the complex of csnk1e + per2/109510843 [PER2]
* the complex of csnk1e + per2/109510843 [PER2] ... the complex of csnk1e + per2/109510843 [PER2]
* the complex of csnk1e + per2/109510843 [PER2] ... the complex of csnk1e + per2/109510843 [PER2]
* the complex of csnk1e + per2/109510843 [PER2] -| the complex of bmal1a/109528862 [ARNTL] + clockb/clocka
* the complex of bmal1a/109528862 [ARNTL] + clockb/clocka => per2/109510843 [PER2]; dbpb group (dbpb, hlfb, hlfa, dbpa)
* dbpb group => clockb/clocka; bmal1a/109528862 [ARNTL]
* the complex of lsm12b + atxn2l/atxn2 -> per2/109510843 [PER2] (indirect effect)

Genes:
* clockb (109511238): circadian locomoter output cycles protein kaput-like isoform X1 [K02223; EC 2.3.1.48]
* clocka (109532108): circadian locomoter output cycles protein kaput-like isoform X1 [K02223; EC 2.3.1.48]
* bmal1a (109520761): aryl hydrocarbon receptor nuclear translocator-like protein 1 isoform X1 [K02296]
* 109528862: aryl hydrocarbon receptor nuclear translocator-like protein 2 isoform X1 [K02296]
* 109510843: period circadian protein homolog 2-like isoform X1 [K02633]
* per2 (109521251): period circadian protein homolog 2-like isoform X1 [K02633]
* gsk3ba (109531284): glycogen synthase kinase-3 beta isoform X1 [K03083; EC 2.7.11.26]
* csnk1e (109512392): casein kinase I-like [K08960; EC 2.7.11.1]
* csnk1e (109516400): casein kinase I [K08960; EC 2.7.11.1]
* dbpb (109515392): hepatic leukemia factor-like [K09057]
* hlfb (109518613): hepatic leukemia factor-like isoform X1 [K09057]
* hlfa (109527705): hepatic leukemia factor-like [K09057]
* dbpa (109528033): thyrotroph embryonic factor-like [K09057]
* atxn2l (109524589): ataxin-2 [K23625]
* atxn2 (109526185): ataxin-2 [K23625]
* lsm12b (109513334): protein LSM12 [K23643]
